EMBL GEMs Marinomonas atlantica Cmf 18 22: TCA cycle
Organism: Marinomonas atlantica Cmf 18 22
3 reactions and 3 genes.
The model file names no subsystems; reactions are grouped by the subsystem or pathway that their identifiers have in BiGG, VMH, KEGG or MetaCyc, so a group may be only a fragment of its pathway.

1. Pyruvate carboxylase (PC), EC 6.4.1.1
   ATP + Bicarbonate + Pyruvate → ADP + H+ + Oxaloacetate + Phosphate  (cytosol)
   Genes: WP_067098203.1

2. Pyruvate dehydrogenase (dihydrolipoamide dehydrogenase) reversible (PDHcr), EC 1.8.1.4
   Nicotinamide adenine dinucleotide + Dihydrolipoamide → H+ + Nicotinamide adenine dinucleotide - reduced + Lipoamide  (cytosol)
   Genes: WP_067097330.1

3. Oxoglutarate dehydrogenase (lipoamide) (AKGDa), EC 1.2.4.2
   2-Oxoglutarate + H+ + Lipoamide ⇌ CO2 + S Succinyldihydrolipoamide  (cytosol)
   Genes: WP_067097326.1

Genes: WP_067097326.1, WP_067098203.1, WP_067097330.1